D-ribose degradation in Mycolicibacterium iranicum

Class: Carbohydrate metabolism. Proteins placed by automatic annotation (unreviewed entries).

Sub-pathway: D-ribose 5-phosphate from beta-D-ribopyranose
Step 2 of 2: ribokinase (EC 2.7.1.15). Genes: rbsK (FHR72_003885, A0A839QDX5)
  D-ribose + ATP = D-ribose 5-phosphate + ADP + H(+) [RHEA:13697]
